Organism: Malassezia pachydermatis. Proteins placed by automatic annotation (unreviewed entries).

Sub-pathway: acetoacetyl-CoA from succinyl-CoA
Step 1 of 1: 3-oxoacid CoA-transferase (EC 2.8.3.5). Genes: Malapachy_0722 (A0A0M8MN82), Malapachy_1417 (A0A0M9VN72)
  a 3-oxo acid + succinyl-CoA = a 3-oxoacyl-CoA + succinate [RHEA:24564]

Pathway: succinyl-CoA degradation (ketone metabolism) in Malassezia pachydermatis.
